One subsystem of AGORA2 Clostridium stercorarium subsp leptospartum DSM 9219, a genome-scale metabolic model of Clostridium stercorarium subsp leptospartum DSM 9219, version 2.01: 6 reactions and 4 genes.

reaction | equation | compartment | EC | gene rule | PMID
arabinotriose arabinosidase | Arabinotriose + 2 Water -> 3 L-arabinose | extracellular space | 3.2.1.55 | CSTERLE_RS02780 | -
Cellulose degradation, assumed extracellular | Cellulose, chain length 500 glc_D assumed, DOI: 10.1002/anie.200460587 + 499 Water -> 500 D-glucose | extracellular space | 3.2.1.21 | - | -
a-galactosidase (melibiose) | Water + Melibiose -> D-Galactose + D-glucose | cytosol | 3.2.1.22 | CSTERLE_RS07910 or CSTERLE_RS03905 or CSTERLE_RS02020 | -
a-galactosidase (stachyose) | Water + Stachyose <-> D-Galactose + Raffinose | cytosol | 3.2.1.22 | CSTERLE_RS02020 or CSTERLE_RS03905 or CSTERLE_RS07910 | -
Raffinose galactohydrolase | Water + Raffinose -> D-Galactose + Sucrose | cytosol | 3.2.1.22 | CSTERLE_RS03905 or CSTERLE_RS02020 or CSTERLE_RS07910 | -
sucrose hydrolyzing enzyme | Water + Sucrose -> D-Fructose + D-glucose | cytosol | 3.2.1.26 | - | -

Genes: CSTERLE_RS02780, CSTERLE_RS07910, CSTERLE_RS03905, CSTERLE_RS02020

Subsystem: Plant polysaccharide degradation